UDP-alpha-D-glucuronate biosynthesis in Hondaea fermentalgiana

Class: Nucleotide-sugar biosynthesis. Proteins placed by automatic annotation (unreviewed entries).

Sub-pathway: UDP-alpha-D-glucuronate from UDP-alpha-D-glucose
Step 1 of 1: UDP-glucose 6-dehydrogenase (EC 1.1.1.22). Genes: FCC1311_064712 (A0A2R5GPJ3)
  UDP-alpha-D-glucose + 2 NAD(+) + H2O = UDP-alpha-D-glucuronate + 2 NADH + 3 H(+) [RHEA:23596]
